EMBL GEMs Amphritea japonica ATCC BAA 1530 JAMM 1866: Fatty Acid Metabolism
Organism: Amphritea japonica ATCC BAA 1530 JAMM 1866
3 reactions.
The model file names no subsystems; reactions are grouped by the subsystem or pathway that their identifiers have in BiGG, VMH, KEGG or MetaCyc, so a group may be only a fragment of its pathway.

- H2O + Phosphatidyl 1D myo inositol → 1,2-Diacyl-sn-glycerol (dihexadecanoyl, n-C16:0) + H+ + 1D-myo-Inositol 1-phosphate in the cytosol. PLCD, no gene assigned.
- H2O + Phosphatidylethanolamine (dihexadecanoyl, n-C16:0) → 2-Acyl-sn-glycero-3-phosphoethanolamine (n-C16:0) + H+ + Hexadecanoate (n-C16:0) in the cytosol. PLIPA1E160 (EC 3.1.1.32), no gene assigned.
- H2O + Phosphatidylethanolamine (dioctadecanoyl, n-C18:0) → 2-Acyl-sn-glycero-3-phosphoethanolamine (n-C18:0) + H+ + Octadecanoate (n-C18:0) in the cytosol. PLIPA1E180 (EC 3.1.1.32), no gene assigned.